Organism: Trochodendron aralioides
Source: MapMan bin assignment (PLAZA 5.0)

Genes assigned to this bin (10):
TAR369G0219, TAR623G0112, TAR623G0963, TAR624G1362, TAR626G1827, TAR629G2184, TAR629G3175, TAR633G2453, TAR633G2710, TAR636G2020

MapMan bin: Multi-process regulation > SnRK1-kinase regulatory system > SnRK1 protein kinase complex > regulatory subunit beta
Identifier: 27.3.1.2
Parent bin: Multi-process regulation > SnRK1-kinase regulatory system > SnRK1 protein kinase complex
